EMBL GEMs Actinocatenispora sera NRRL B 24477: Carbohydrates and related molecules
Organism: Actinocatenispora sera NRRL B 24477
9 reactions and 4 genes.
The model file names no subsystems; reactions are grouped by the subsystem or pathway that their identifiers have in BiGG, VMH, KEGG or MetaCyc, so a group may be only a fragment of its pathway.

- H2O + NAD+ + Propanal => 2 H+ + NADH + Propionate (n-C3:0) in the cytosol. Aldehyde dehydrogenase  propanal  NAD, encoded by WP_030444981.1.
- H2O + NAD+ + Aminoacetaldehyde => Glycine + H+ + NADH in the cytosol. Aldehyde dehydrogenase  aminoacetaldehyde  NAD, encoded by WP_030444981.1.
- H2O + NAD+ + Hexanal => 2 H+ + Hexanoate (n-C6:0) + NADH in the cytosol. Aldehyde dehydrogenase  hexanal  NAD (EC 1.2.1.3, 1.2.1.36, 1.2.1.48), encoded by WP_030444981.1.
- L-Arabinose + H+ + NADPH <=> NADP+ + L Arabinitol in the cytosol. Arabinose reductase (EC 1.1.1.2, 1.1.1.21), encoded by WP_030448537.1.
- 2 Glyoxylate + H+ => CO2 + 2 Hydroxy 3 oxopropanoate in the cytosol. Glyoxalate carboligase (EC 4.1.1.47), encoded by WP_030443988.1.
- (R)-Glycerate + NAD+ <=> H+ + NADH + 2 Hydroxy 3 oxopropanoate in the cytosol. 2 hydroxy 3 oxopropionate reductase  NAD (EC 1.1.1, 1.1.1.60), no gene assigned.
- ATP + 2-Inosose => ADP + Dihydroxyacetone phosphate + 2 H+ + Malonate semialdehyde in the cytosol. Inositol catabolic reactions  lumped, no gene assigned.
- 2-Methylcitrate <=> Methylisocitrate in the cytosol. Methyl cis aconitase, no gene assigned.
- Beta D glucose 6 phosphate <=> Beta D Glucose 1 phosphate in the cytosol. B phosphoglucomutase (EC 5.4.2.6), encoded by WP_030446828.1.